Organism: Filimonas lacunae. Proteins placed by automatic annotation (unreviewed entries).

Sub-pathway: glycine from L-serine
Step 1 of 1: glycine hydroxymethyltransferase (EC 2.1.2.1). Genes: glyA (SAMN05421788_104260, A0A173MSC3)
  (6R)-5,10-methylene-5,6,7,8-tetrahydrofolate + glycine + H2O = (6S)-5,6,7,8-tetrahydrofolate + L-serine [RHEA:15481]

Pathway: glycine biosynthesis (amino-acid biosynthesis) in Filimonas lacunae.
